Organism: Mus musculus (translated from human by orthology)
Modification: phosphorylation
Evidence: text mining, prediction, high-throughput screens or automatic expansion of pathway diagrams; not curated as such by hand; the effect may be indirect

Proteins and sites reported downstream:
- Gsk3a: Ser21 [REACH; PMID 22238634]

Upstream protein: Cdk17
Protein name: Cyclin-dependent kinase 17